Glyoxylate and dicarboxylate metabolism in Shigella sonnei FDAARGOS 128
Subsystem of AGORA2 Shigella sonnei FDAARGOS 128, a genome-scale metabolic model of Shigella sonnei FDAARGOS 128, version 2.01. It holds 13 reactions and 23 genes.

1. Formate Dehydrogenase (FDH), EC 1.2.1.2
   Formate + NAD+ → CO2 + NADH  (cytosol)
   Genes: Shigella_sonnei_FDAARGOS_128__.RAST.CDS.1993 or (Shigella_sonnei_FDAARGOS_128__.RAST.CDS.1991 or Shigella_sonnei_FDAARGOS_128__.RAST.CDS.1990) or Shigella_sonnei_FDAARGOS_128__.RAST.CDS.1992 or Shigella_sonnei_FDAARGOS_128__.RAST.CDS.2022 or (Shigella_sonnei_FDAARGOS_128__.RAST.CDS.4378 or Shigella_sonnei_FDAARGOS_128__.RAST.CDS.4379) or Shigella_sonnei_FDAARGOS_128__.RAST.CDS.4381 or Shigella_sonnei_FDAARGOS_128__.RAST.CDS.4380 or Shigella_sonnei_FDAARGOS_128__.RAST.CDS.4376

2. Glycolaldehyde dehydrogenase (GCALDDr), EC 1.2.1.21
   glycolaldehyde + H2O + NAD+ ⇌ glycolate + 2 H+ + NADH  (cytosol)
   Genes: Shigella_sonnei_FDAARGOS_128__.RAST.CDS.1899 or Shigella_sonnei_FDAARGOS_128__.RAST.CDS.1898

3. Glyoxylate synthase, reversible (GLXS), EC 2.3.3.9
   CoA + H+ + L-malate ⇌ Acetyl-CoA + glyoxylate + H2O  (cytosol)
   Genes: Shigella_sonnei_FDAARGOS_128__.RAST.CDS.4256 or Shigella_sonnei_FDAARGOS_128__.RAST.CDS.4255

4. glyoxalate carboligase (GLXCL), EC 4.1.1.47
   2 glyoxylate + H+ → 2-Hydroxy-3-oxopropanoate + CO2  (cytosol)
   Genes: Shigella_sonnei_FDAARGOS_128__.RAST.CDS.3326

5. hydroxypyruvate isomerase (HPYRI), EC 5.3.1.22
   3-hydroxypyruvate ⇌ 2-Hydroxy-3-oxopropanoate  (cytosol)
   Genes: Shigella_sonnei_FDAARGOS_128__.RAST.CDS.600 or Shigella_sonnei_FDAARGOS_128__.RAST.CDS.3327

6. tartronate semialdehyde reductase irreversible (TRSAR)
   2-Hydroxy-3-oxopropanoate + H+ + NADH → D-glycerate + NAD+  (cytosol)
   Genes: Shigella_sonnei_FDAARGOS_128__.RAST.CDS.163

7. tartronate semialdehyde reductase, NADP (TRSARry), EC 1.1.1.60
   2-Hydroxy-3-oxopropanoate + H+ + NADPH ⇌ D-glycerate + NADP+  (cytosol)
   Genes: Shigella_sonnei_FDAARGOS_128__.RAST.CDS.163

8. lacaldehyde reductase (S-propane-1,2-diol forming) (LCARS), EC 1.1.1.77
   H+ + (S)-lactaldehyde + NADH ⇌ (S)-propane-1,2-diol + NAD+  (cytosol)
   Genes: Shigella_sonnei_FDAARGOS_128__.RAST.CDS.521

9. Phosphoglycolate Phosphatase (PGLYCP), EC 3.1.3.18
   2-phosphonatoglycolate(3-) + H2O → glycolate + phosphate  (cytosol)
   Genes: Shigella_sonnei_FDAARGOS_128__.RAST.CDS.4998

10. (R,R)-tartrate carboxy-lyase (D-glycerate-forming), irreversible (TARCGLYLi)
   H+ + L-tartrate → CO2 + D-glycerate  (cytosol)
   Genes: Shigella_sonnei_FDAARGOS_128__.RAST.CDS.2372 and Shigella_sonnei_FDAARGOS_128__.RAST.CDS.2372

11. L(+)-tartrate dehydratase (TARTD), EC 4.2.1.32
   L-tartrate → H2O + Oxaloacetate  (cytosol)
   Genes: Shigella_sonnei_FDAARGOS_128__.RAST.CDS.257 or Shigella_sonnei_FDAARGOS_128__.RAST.CDS.258

12. tartrate dehydrogenase (TARTRDH), EC 1.1.1.93
   NAD+ + L-tartrate ⇌ H+ + NADH + Oxaloglycolate  (cytosol)
   Genes: Shigella_sonnei_FDAARGOS_128__.RAST.CDS.2372 and Shigella_sonnei_FDAARGOS_128__.RAST.CDS.2372

13. meso-Tartaric acid:NAD+ oxidoreductase (TARTRDH2), EC 1.1.1.93
   NAD+ + meso-Tartrate ⇌ H+ + NADH + Oxaloglycolate  (cytosol)
   Genes: Shigella_sonnei_FDAARGOS_128__.RAST.CDS.2372 and Shigella_sonnei_FDAARGOS_128__.RAST.CDS.2372